# Lipid metabolism > glycerolipid metabolism > phosphatidylglycerol biosynthesis > phosphatidylglycerophosphate phosphatase (PTPMT)

Organism: Glycine max
Source: MapMan bin assignment (MapMan store resource 533)

Genes assigned to this bin (5):
- LOC100786889 (protein-tyrosine phosphatase mitochondrial 1-like)
- LOC100787468 (phosphatidylglycerophosphate phosphatase PTPMT2)
- LOC100790413 (phosphatidylglycerophosphate phosphatase PTPMT2)
- LOC100813907 (phosphatidylglycerophosphate phosphatase PTPMT1)
- LOC100817410 (phosphatidylglycerophosphate phosphatase PTPMT2)

Identifier: 5.2.7.4
Parent bin: Lipid metabolism > glycerolipid metabolism > phosphatidylglycerol biosynthesis
